L-rhamnose degradation in Pantoea vagans

Class: Carbohydrate degradation. Proteins placed by automatic annotation (unreviewed entries).

Sub-pathway: glycerone phosphate from L-rhamnose
Step 1 of 3: L-rhamnose isomerase (EC 5.3.1.14). Genes: rhaA (LK04_08660, A0A0U3URD4)
  L-rhamnopyranose = L-rhamnulose [RHEA:23160]
Step 2 of 3: rhamnulokinase (EC 2.7.1.5). Genes: rhaB (LK04_08655, A0A0U3UQQ0)
  L-rhamnulose + ATP = L-rhamnulose 1-phosphate + ADP + H(+) [RHEA:20117]
Step 3 of 3: rhamnulose-1-phosphate aldolase (EC 4.1.2.19). Genes: rhaD (LK04_08665, A0A0U3KUW0)
  L-rhamnulose 1-phosphate = (S)-lactaldehyde + dihydroxyacetone phosphate [RHEA:19689]
